Organism: Saccharomonospora azurea NA-128. Proteins placed by automatic annotation (unreviewed entries).

Member: glutamate--cysteine ligase (EC 6.3.2.2). Genes: egtA (SacazDRAFT_00899, H8GDK1)
  L-cysteine + L-glutamate + ATP = gamma-L-glutamyl-L-cysteine + ADP + phosphate + H(+) [RHEA:13285]
Member: L-histidine N(alpha)-methyltransferase (EC 2.1.1.44). Genes: egtD (SacazDRAFT_00896, H8GDJ8)
  L-histidine + 3 S-adenosyl-L-methionine = hercynine + 3 S-adenosyl-L-homocysteine + 3 H(+) [RHEA:38471]
Member: gamma-glutamyl hercynylcysteine S-oxide synthase (EC 1.14.99.50). Genes: egtB (SacazDRAFT_00898, H8GDK0)
  gamma-L-glutamyl-L-cysteine + hercynine + O2 = gamma-L-glutamyl-hercynylcysteine S-oxide + H2O [RHEA:42672]
Member: gamma-glutamyl hercynylcysteine S-oxide hydrolase (EC 3.5.1.118). Genes: egtC (SacazDRAFT_00897, H8GDJ9)
  gamma-L-glutamyl-hercynylcysteine S-oxide + H2O = S-(hercyn-2-yl)-L-cysteine S-oxide + L-glutamate [RHEA:42684]

Pathway: ergothioneine biosynthesis (amino-acid biosynthesis) in Saccharomonospora azurea NA-128.
